L-phenylalanine degradation in Epilithonimonas xixisoli

Class: Amino-acid degradation. Proteins placed by automatic annotation (unreviewed entries).

Other members. Genes: B0I22_2811 (A0A4R8I3H1)
